EMBL GEMs Desulfovibrio litoralis DSM 11393, a genome-scale metabolic model of Desulfovibrio litoralis DSM 11393: subsystems with one or two reactions
The model file names no subsystems; reactions are grouped by the subsystem or pathway that their identifiers have in BiGG, VMH, KEGG or MetaCyc, so a group may be only a fragment of its pathway.

Tyrosine metabolism
- H+ + 5-Carboxy-2-oxohept-3-enedioate → CO2 + 2-Hydroxyhepta-2-4-dienedioate in the cytosol. 5 carboxy 2 oxohept 3 enedioate decarboxylation, no gene assigned.

Propanoate metabolism
- ATP + CoA + Propionate (n-C3:0) → AMP + Propanoyl-CoA + Diphosphate in the cytosol. Acetyl-CoA synthase (propionate) (EC 6.2.1.17), encoded by WP_084650664.1.
- ATP + Bicarbonate + Propanoyl-CoA → ADP + H+ + (S)-Methylmalonyl-CoA + Phosphate in the cytosol. Propionyl-CoA carboxylase (EC 6.4.1.3), no gene assigned.

Pyruvate Met
- Acetyl phosphate + H2O → Acetate + H+ + Phosphate in the cytosol. Acylphosphatase (2) (EC 3.6.1.7), encoded by WP_072697475.1.

Nucleotides and nucleic acids
- ATP + Deoxycytidine → ADP + DCMP + H+ in the cytosol. Deoxycytidine kinase (EC 2.7.1.145, 2.7.1.213, 2.7.1.74), no gene assigned.
- 2 H2O + O2 + Urate → Allantoin + CO2 + Hydrogen peroxide in the cytosol. Uricase (EC 1.7.3.3), no gene assigned.

Purine synthesis
- Adenosine + GTP → AMP + GDP + H+ in the cytosol. Adenosine kinase, encoded by WP_072696251.1.
- Adenosine + DGTP → AMP + DGDP + H+ in the cytosol. Adenosine kinase, encoded by WP_072696251.1.

Thiamine metabolism
- 5-amino-1-(5-phospho-D-ribosyl)imidazole + 2 H+ → 4-Amino-5-hydroxymethyl-2-methylpyrimidine + Glycolaldehyde + Phosphate in the cytosol. 4 amino 5 hydroxymethyl 2 methylpyrimidine synthetase, no gene assigned.

Tryptophan metabolism
- H2O + NAD+ + Indole 3 acetaldehyde → 2 H+ + NADH + Indole 3 acetate in the cytosol. Aldehyde dehydrogenase (indole-3-acetaldehyde, NAD) (EC 1.2.1.3), no gene assigned.
- 2-Oxoglutarate + L-Tryptophan ⇌ L-Glutamate + Indolepyruvate in the cytosol. Tryptophan transaminase (EC 2.6.1.27), encoded by WP_072697635.1.

Ubiquinone Biosynthesis
- 2-Demethylmenaquinone 8 + S-Adenosyl-L-methionine + H+ → S-Adenosyl-L-homocysteine + Menaquinol 8 in the cytosol. S-adenosylmethione:2-demthylmenaquinone methyltransferase (menaquinone 8), encoded by WP_072696106.1.

Cellulose Metabolism
- Phosphate + Cellobiose ⇌ D-Glucose 1-phosphate + D-Glucose in the cytosol. Cellobiose phosphorylase (EC 2.4.1.20), encoded by WP_084650627.1.

Purine metabolism
- ATP + Deoxyadenosine → ADP + DAMP + H+ in the cytosol. Deoxyadenosine kinase (EC 2.7.1.76), no gene assigned.

Pyrimidine metabolism
- DCMP + H+ + H2O ⇌ DUMP + Ammonium in the cytosol. DCMP deaminase (EC 3.5.4.12), encoded by WP_072696651.1.
- H+ + IDP + Phosphoenolpyruvate → ITP + Pyruvate in the cytosol. Pyruvate kinase(5) (EC 2.7.1.40), encoded by WP_072697599.1.

Folate biosynthesis
- Dihydroneopterin → Glycolaldehyde + 2 Amino 4 hydroxy 6 hydroxymethyl 7 8 dihydropteridine in the cytosol. Dihydroneopterin aldolase, encoded by WP_072697073.1.

Fatty Acid Degradation
- ATP + CoA + Tetradecanoate (n-C14:0) → AMP + Diphosphate + Tetradecanoyl-CoA (n-C14:0CoA) in the cytosol. Fatty acid  CoA ligase  tetradecanoate, encoded by WP_072696094.1 or WP_072696628.1.

Fatty acid synthesis
- 3 H+ + Malonyl-[acyl-carrier protein] + 2 NADPH + Octadecanoyl-ACP (n-C18:0ACP) → Acyl carrier protein + CO2 + H2O + 2 NADP+ + Eicosanoyl-ACP (n-C20:0) in the cytosol. Fatty acid biosynthesis (n-C20:0), no gene assigned.

Fructose and mannose metabolism
- D-Fructose 1-phosphate ⇌ Dihydroxyacetone phosphate + D-Glyceraldehyde in the cytosol. D Fructose 1 phosphate D glyceraldehyde 3 phosphate lyase (EC 4.1.2.13), encoded by WP_072695596.1 or WP_072697507.1.

Putative Transporters
- D-Galactarate [extracellular space] + H+ [extracellular space] ⇌ D-Galactarate [cytosol] + H+ [cytosol]. D-galactarte transport via proton symport, reversible, no gene assigned.
- 4-Aminobutanoate [cytosol] + L-Glutamate [extracellular space] ⇌ L-Glutamate [cytosol] + 4-Aminobutanoate [extracellular space]. 4-aminobutyrate/glutamate antiport, no gene assigned.

Glycine, serine and threonine metabolism
- Glycine + H+ + Lipoylprotein → CO2 + S Aminomethyldihydrolipoylprotein in the cytosol. Glycine-cleavage complex (EC 1.4.4.2), no gene assigned.

One carbon pool by folate
- 5,6,7,8-Tetrahydrofolate + S Aminomethyldihydrolipoylprotein → 5,10-Methylenetetrahydrofolate + Ammonium + Dihydrolipolprotein in the cytosol. Glycine cleavage complex (EC 2.1.2.10), encoded by WP_072697022.1.

Central Metabolism
- H+ + NADPH + Succinic semialdehyde ⇌ Gamma-hydroxybutyrate + NADP+ in the cytosol. Gamma-hydroxybutyrate dehydrogenase (NADPH) (EC 1.1.1.-, 1.1.1.), encoded by WP_072697203.1.

Glutamate metabolism
- ATP + L-Glutamate + Ammonium → ADP + L-Glutamine + H+ + Phosphate in the cytosol. Glutamine synthetase (EC 6.3.1.2), encoded by WP_072697756.1.
- L-Glutamate + H2O + NADP+ ⇌ 2-Oxoglutarate + H+ + NADPH + Ammonium in the cytosol. Glutamate dehydrogenase (NADP) (EC 1.4.1.4), encoded by WP_072697600.1.

Glyoxylate Metabolism
- ATP + (R)-Glycerate → 3-Phospho-D-glycerate + ADP + H+ in the cytosol. Glycerate kinase (EC 2.7.1.31), encoded by WP_072697547.1.
- Glyoxylate + H+ + NADH → Glycolate + NAD+ in the cytosol. Glycolate dehydrogenase (NAD) (EC 1.1.1.79), encoded by WP_072697203.1.

Methylglyoxal Metabolism
- H2O + (R)-S-Lactoylglutathione → Reduced glutathione + H+ + D-Lactate in the cytosol. Hydroxyacylglutathione hydrolase (EC 3.1.2.6), encoded by WP_072697698.1.
- Dihydroxyacetone phosphate → Methylglyoxal + Phosphate in the cytosol. Methylglyoxal synthase (EC 4.2.3.3), spontaneous (no gene).

Calvin cycle/Pentose phosphate pathway
- (R)-S-Lactoylglutathione ⇌ Reduced glutathione + Methylglyoxal in the cytosol. Glyoxalase I; Ni-dependent (EC 4.4.1.5), no gene assigned.

Nitrite metabolism
- 2 H+ + NADH + Hydroxylamine → H2O + NAD+ + Ammonium in the cytosol. Hydroxylamine reductase (EC 1.7.99.1), encoded by WP_072696542.1.
- Nitrate + Reduced thioredoxin → H2O + Nitrite + Oxidized thioredoxin in the cytosol. NTRARz, encoded by WP_072697179.1.

Butanoate metabolism
- CO2 + H2O ⇌ H+ + Bicarbonate in the cytosol. HCO3 equilibration reaction (EC 4.2.1.1), encoded by WP_072696875.1 (can also be spontaneous).

Starch and sucrose metabolism
- H2O + Maltose → 2 D-Glucose in the cytosol. Alpha glucosidase (EC 3.2.1.20), encoded by WP_072695542.1.

Carbohydrates and related molecules
- 2-Methylcitrate ⇌ Methylisocitrate in the cytosol. Methyl cis aconitase, no gene assigned.

Respiratory chain
- H+ + NADPH + Menaquinone 6 → NADP+ + Menaquinol 6 in the cytosol. NADPHQR, encoded by WP_072698001.1.

Biomass and maintenance functions
- ATP + H2O → ADP + H+ + Phosphate in the cytosol. Nucleoside-triphosphatase (ATP) (EC 3.6.4.9), encoded by WP_072696369.1 or WP_072697220.1.
- ATP + H2O → ADP + H+ + Phosphate in the cytosol. ATP maintenance requirement (EC 3.6.1.15, 3.6.1.3, 3.6.1.5), spontaneous (no gene).

Nitrate Reduction Pathway
- 5 H+ + Nitrite + 2 Ferredoxin (reduced form 4:2) → H2O + 2 Ferredoxin (oxidized form 4:2) + Hydroxylamine in the cytosol. Nitrite Reductase (hydroxylamine forming), no gene assigned.

Photorespiration/Glyoxylate Degredation
- H+ + Oxalate → CO2 + Formate in the cytosol. Oxalate decarboxylase (EC 4.1.1.2), no gene assigned.

Sulfur metabolism
- H2O + 3'-Phosphoadenylyl sulfate → 2 H+ + Adenosine 3',5'-bisphosphate + Sulfate in the cytosol. PAPSSH (EC 3.6.2.2), no gene assigned.
- 2 Reduced glutathione + Thiosulfate ⇌ Oxidized glutathione + Hydrogen sulfide + Sulfite in the cytosol. Thiosulfate Reductase (EC 2.8.1.3), no gene assigned.

Vitamin B6 metabolism
- O2 + Pyridoxine → Hydrogen peroxide + Pyridoxal in the cytosol. Pyridoxine oxidase (EC 1.4.3.5), encoded by WP_072696883.1.

Cofactor Metabolism
- Fe2+ + Sirohydrochlorin 2 → 2 H+ + Siroheme in the cytosol. SHCHF2, encoded by WP_072697595.1.

Alanine, aspartate and glutamate metabolism
- Pyruvate + L-Serine ⇌ L-Alanine + Hydroxypyruvate in the cytosol. Serine-pyruvate aminotransferase (EC 2.6.1.51), encoded by WP_072695464.1.

Oxidoreduction of electron transfer metabolites
- H+ + NADPH + Succinyl-CoA ⇌ CoA + NADP+ + Succinic semialdehyde in the cytosol. Succinyl-coA reductase (NADPH) (EC 1.2.1.76), encoded by WP_072696982.1.

SUCC transport
- ATP [cytosol] + H2O [cytosol] + Succinate [extracellular space] → ADP [cytosol] + H+ [cytosol] + Phosphate [cytosol] + Succinate [cytosol]. Succinate transport via ABC system, encoded by WP_072697502.1.

FUM transport
- Succinate [cytosol] + Fumarate [extracellular space] ⇌ Fumarate [cytosol] + Succinate [extracellular space]. Succinate:fumarate antiporter, no gene assigned.

Lipopolysaccharide biosynthesis
- DTDP-L-rhamnose + NADP+ ⇌ DTDP-4-dehydro-6-deoxy-L-mannose + H+ + NADPH in the cytosol. DTDP-4-dehydrorhamnose reductase (EC 1.1.1.133), encoded by WP_072696224.1.

ATP-driven transport
- ATP [cytosol] + H2O [cytosol] + L-Threonine [extracellular space] → ADP [cytosol] + H+ [cytosol] + Phosphate [cytosol] + L-Threonine [cytosol]. L-threonine transport via ABC system, encoded by (WP_072697280.1 and WP_072698033.1 and WP_072698034.1 and WP_072698039.1 and WP_084650598.1) or (WP_072697639.1 and WP_072697640.1 and WP_072697641.1 and WP_072697642.1 and WP_072697659.1).

UREA CYCLE
- 2 H+ + H2O + Urea → CO2 + 2 Ammonium in the cytosol. Urease (EC 3.5.1.5), no gene assigned.